Organism: Paenibacillus xylanilyticus. Proteins placed by automatic annotation (unreviewed entries).

Sub-pathway: iminoaspartate from L-aspartate (oxidase route)
Step 1 of 1: L-aspartate oxidase (EC 1.4.3.16). Genes: nadB (HP552_05680, A0A7Y6BUL8)
  L-aspartate + O2 = iminosuccinate + H2O2 [RHEA:25876]

Sub-pathway: nicotinate D-ribonucleotide from nicotinate
Step 1 of 1: nicotinate phosphoribosyltransferase (EC 6.3.4.21). Genes: HP552_13625 (A0A7Y6EW17)
  5-phospho-alpha-D-ribose 1-diphosphate + nicotinate + ATP + H2O = nicotinate beta-D-ribonucleotide + ADP + phosphate + diphosphate [RHEA:36163]

Sub-pathway: quinolinate from iminoaspartate
Step 1 of 1: quinolinate synthase (EC 2.5.1.72). Genes: nadA (HP552_05685, A0A7Y6BTM3)
  iminosuccinate + dihydroxyacetone phosphate = quinolinate + phosphate + 2 H2O + H(+) [RHEA:25888]

Sub-pathway: nicotinate D-ribonucleotide from quinolinate
Step 1 of 1: nicotinate-nucleotide diphosphorylase (carboxylating) (EC 2.4.2.19). Genes: nadC (HP552_05675, A0A7Y6BTL9)
  nicotinate beta-D-ribonucleotide + CO2 + diphosphate = quinolinate + 5-phospho-alpha-D-ribose 1-diphosphate + 2 H(+) [RHEA:12733]

Sub-pathway: deamido-NAD(+) from nicotinate D-ribonucleotide
Step 1 of 1: nicotinate-nucleotide adenylyltransferase (EC 2.7.7.18). Genes: nadD (HP552_21640, A0A7Y6C0D3)
  nicotinate beta-D-ribonucleotide + ATP + H(+) = deamido-NAD(+) + diphosphate [RHEA:22860]

Sub-pathway: NAD(+) from deamido-NAD(+) (ammonia route)
Step 1 of 1: NAD(+) synthase (EC 6.3.1.5). Genes: nadE (HP552_10395, A0A7Y6EVN9)
  deamido-NAD(+) + NH4(+) + ATP = AMP + diphosphate + NAD(+) + H(+) [RHEA:21188]

Pathway: NAD(+) biosynthesis (cofactor biosynthesis) in Paenibacillus xylanilyticus.
